Vesicle trafficking > post-Golgi trafficking > target membrane fusion > membrane fusion complexes > Qbc-type SNARE components > SNAP25-group component
Oryza brachyantha, MapMan bin assignment (PLAZA 5.0)

Identifier: 22.3.5.1.3.1
Parent bin: Vesicle trafficking > post-Golgi trafficking > target membrane fusion > membrane fusion complexes > Qbc-type SNARE components

Genes assigned to this bin (2):
- LOC102722367 (SNAP25 homologous protein SNAP33-like)
- OB03G18500
